A KEGG organism pathway
Organism: Streptomyces citrinus (Prokaryotes > Bacteria > Actinomycetota > Streptomyces)
Derived from the reference map by orthology, which does not show that the pathway is active here.
Only part of this genome's gene assignments is listed here.

Reaction sequence 1 (genes listed for only part of it):
1) 5-Phospho-alpha-D-ribose 1-diphosphate <=> 1-(5-Phospho-D-ribosyl)-ATP. 1-(5-Phospho-D-ribosyl)-ATP + Diphosphate <=> ATP + 5-Phospho-alpha-D-ribose 1-diphosphate (R01071, EC 2.4.2.17). Catalysed by ATP phosphoribosyltransferase: hisG (V2W30_06310).
2) 1-(5-Phospho-D-ribosyl)-ATP => Phosphoribosyl-AMP. Reaction R04035.
3) Phosphoribosyl-AMP => 5-(5-Phospho-D-ribosylaminoformimino)-1-(5-phosphoribosyl)-imidazole-4-carboxamide. Phosphoribosyl-AMP + H2O <=> 5-(5-Phospho-D-ribosylaminoformimino)-1-(5-phosphoribosyl)-imidazole-4-carboxamide (R04037, EC 3.5.4.19). Catalysed by phosphoribosyl-AMP cyclohydrolase: hisI (V2W30_10480).
4) 5-(5-Phospho-D-ribosylaminoformimino)-1-(5-phosphoribosyl)-imidazole-4-carboxamide => N-(5'-Phospho-D-1'-ribulosylformimino)-5-amino-1-(5''-phospho-D-ribosyl)-4-imidazolecarboxamide. Reaction R04640.
5) N-(5'-Phospho-D-1'-ribulosylformimino)-5-amino-1-(5''-phospho-D-ribosyl)-4-imidazolecarboxamide => D-erythro-1-(Imidazol-4-yl)glycerol 3-phosphate. N-(5'-Phospho-D-1'-ribulosylformimino)-5-amino-1-(5''-phospho-D-ribosyl)-4-imidazolecarboxamide + L-Glutamine <=> D-erythro-1-(Imidazol-4-yl)glycerol 3-phosphate + 1-(5'-Phosphoribosyl)-5-amino-4-imidazolecarboxamide + L-Glutamate (R04558, EC 4.3.2.10). Catalysed by imidazole glycerol-phosphate synthase subunit HisF: hisF (V2W30_10525); imidazole glycerol-phosphate synthase subunit HisH: hisH (V2W30_10540).
6) D-erythro-1-(Imidazol-4-yl)glycerol 3-phosphate => 3-(Imidazol-4-yl)-2-oxopropyl phosphate. Reaction R03457.
7) 3-(Imidazol-4-yl)-2-oxopropyl phosphate <=> L-Histidinol phosphate. Reaction R03243.
8) L-Histidinol phosphate => L-Histidinol. L-Histidinol phosphate + H2O <=> L-Histidinol + Orthophosphate (R03013, EC 3.1.3.15). Catalysed by histidinol-phosphatase: hisN (V2W30_26250).
9) L-Histidinol => L-Histidinal. L-Histidinol + NAD+ <=> L-Histidinal + NADH + H+ (R03012, EC 1.1.1.23). Catalysed by histidinol dehydrogenase: hisD (V2W30_10560).
10) L-Histidinal => L-Histidine. L-Histidinal + H2O + NAD+ <=> L-Histidine + NADH + H+ (R01163, EC 1.1.1.23). Catalysed by histidinol dehydrogenase: hisD.

Reaction sequence 2 (genes listed for only part of it):
1) L-Glutamate + L-Cysteine => gamma-L-Glutamyl-L-cysteine. ATP + L-Glutamate + L-Cysteine <=> ADP + Orthophosphate + gamma-L-Glutamyl-L-cysteine (R00894, EC 6.3.2.2). Catalysed by glutamate---cysteine ligase: egtA (V2W30_36005).
2) New starting compound: L-Histidine => Hercynine. L-Histidine + 3 S-Adenosyl-L-methionine + H+ <=> Hercynine + 3 S-Adenosyl-L-homocysteine (R01169, EC 2.1.1.44). Catalysed by L-histidine Nalpha-methyltransferase: egtD (V2W30_35990).
3) gamma-L-Glutamyl-L-cysteine + Hercynine => gamma-L-Glutamyl-S-(hercyn-2-yl)-L-cysteine S-oxide. Hercynine + gamma-L-Glutamyl-L-cysteine + Oxygen <=> gamma-L-Glutamyl-S-(hercyn-2-yl)-L-cysteine S-oxide + H2O (R11013, EC 1.14.99.50). Catalysed by gamma-glutamyl hercynylcysteine S-oxide synthase: egtB (V2W30_36000).
4) gamma-L-Glutamyl-S-(hercyn-2-yl)-L-cysteine S-oxide => S-(Hercyn-2-yl)-L-cysteine S-oxide. Reaction R11021.
5) S-(Hercyn-2-yl)-L-cysteine S-oxide => Ergothioneine. Reaction R11023.

Further reactions:
Urocanate => 4-Imidazolone-5-propanoate. 4-Imidazolone-5-propanoate <=> Urocanate + H2O (R02914, EC 4.2.1.49). Catalysed by urocanate hydratase: hutU (V2W30_23610).
4-Imidazolone-5-propanoate => N-Formimino-L-glutamate. 4-Imidazolone-5-propanoate + H2O <=> N-Formimino-L-glutamate (R02288, EC 3.5.2.7). Catalysed by imidazolonepropionase: hutI (V2W30_23625).
Imidazole-4-acetaldehyde => Imidazole-4-acetate. Imidazole-4-acetaldehyde + NAD+ + H2O <=> Imidazole-4-acetate + NADH + H+ (R04065, EC 1.2.1.3). Catalysed by aldehyde dehydrogenase (NAD+): V2W30_08160, V2W30_21745.

The pathway described above: Histidine metabolism - Streptomyces citrinus
KEGG pathway scit00340
Class: Metabolism > Amino acid metabolism

Modules complete in this genome:
Histidine biosynthesis, PRPP => histidine (M00026)
